Biosynthesis of vancomycin group antibiotics in Burkholderia vietnamiensis (strain G4 / LMG 22486)
Subsystem of Path2Models BMID000000141232, a genome-scale metabolic model of Burkholderia vietnamiensis (strain G4 / LMG 22486). It holds 1 reaction and 5 genes.
The model assigns no subsystems; reactions are grouped by the KEGG pathway of their KEGG reaction, so a group may be only a fragment of its pathway. Arrows are two-way because the pipeline did not curate directions.

- H2O + dTDP-4-dehydro-6-deoxy-alpha-D-glucose <-> dTDP-alpha-D-glucose in the intracellular. dTDPglucose 4,6-hydro-lyase (EC 4.2.1.46), encoded by Bcep1808_0805 or Bcep1808_3218 or Bcep1808_5706 or MetaCyc_GJNA_828_MONOMER or MetaCyc_GJNA_3291_MONOMER. KEGG R06513.

Genes: Bcep1808_0805, Bcep1808_3218, Bcep1808_5706, MetaCyc_GJNA_828_MONOMER, MetaCyc_GJNA_3291_MONOMER